UMP biosynthesis via de novo pathway in Bacillus fungorum

Class: Pyrimidine metabolism. Proteins placed by automatic annotation (unreviewed entries).

Sub-pathway: (S)-dihydroorotate from bicarbonate
Step 1 of 3: carbamoyl-phosphate synthase (glutamine-hydrolyzing) (EC 6.3.5.5); glutaminase (EC 3.5.1.2). Genes: carA (CO726_03035, A0A2G6QHX7)
  hydrogencarbonate + L-glutamine + 2 ATP + H2O = carbamoyl phosphate + L-glutamate + 2 ADP + phosphate + 2 H(+) [RHEA:18633]
  L-glutamine + H2O = L-glutamate + NH4(+) [RHEA:15889]
Step 1 of 3: carbamoyl-phosphate synthase (glutamine-hydrolyzing) (EC 6.3.5.5); carbamoyl-phosphate synthase (ammonia) (EC 6.3.4.16). Genes: carB (CO726_03040, A0A2G6QJ34)
  hydrogencarbonate + L-glutamine + 2 ATP + H2O = carbamoyl phosphate + L-glutamate + 2 ADP + phosphate + 2 H(+) [RHEA:18633]
  hydrogencarbonate + NH4(+) + 2 ATP = carbamoyl phosphate + 2 ADP + phosphate + 2 H(+) [RHEA:18029]
Step 2 of 3: aspartate carbamoyltransferase (EC 2.1.3.2). Genes: pyrB (CO726_03025, A0A2G6QHU4)
  carbamoyl phosphate + L-aspartate = N-carbamoyl-L-aspartate + phosphate + H(+) [RHEA:20013]
Step 3 of 3: dihydroorotase (EC 3.5.2.3). Genes: pyrC (CO726_03030, A0A2G6QHV6)
  (S)-dihydroorotate + H2O = N-carbamoyl-L-aspartate + H(+) [RHEA:24296]

Sub-pathway: orotate from (S)-dihydroorotate (NAD(+) route)
Step 1 of 1: dihydroorotate dehydrogenase (NAD(+)) (EC 1.3.1.14). Genes: pyrD (CO726_03050, A0A2G6QI36)
  (S)-dihydroorotate + NAD(+) = orotate + NADH + H(+) [RHEA:13513]
  (S)-dihydroorotate + A = orotate + AH2 [RHEA:18073]

Sub-pathway: UMP from orotate
Step 1 of 2: orotate phosphoribosyltransferase (EC 2.4.2.10). Genes: pyrE (CO726_03060, A0A2G6QHZ7)
  orotidine 5'-phosphate + diphosphate = orotate + 5-phospho-alpha-D-ribose 1-diphosphate [RHEA:10380]
Step 2 of 2: orotidine-5'-phosphate decarboxylase (EC 4.1.1.23). Genes: pyrF (CO726_03055, A0A2G6QHW5)
  orotidine 5'-phosphate + H(+) = UMP + CO2 [RHEA:11596]

Not placed at a step:
Other members. Genes: pyrK (CO726_03045, A0A2G6QJC7)
